UDP-N-acetyl-alpha-D-glucosamine biosynthesis in Microcaecilia unicolor

Class: Nucleotide-sugar biosynthesis. Proteins placed by automatic annotation (unreviewed entries).

Sub-pathway: N-acetyl-alpha-D-glucosamine 1-phosphate from alpha-D-glucosamine 6-phosphate (route I)
Step 1 of 2: glucosamine-phosphate N-acetyltransferase (EC 2.3.1.4). Genes: GNPNAT1 (A0A6P7XPH0)
  D-glucosamine 6-phosphate + acetyl-CoA = N-acetyl-D-glucosamine 6-phosphate + CoA + H(+) [RHEA:10292]
Step 2 of 2: phosphoacetylglucosamine mutase (EC 5.4.2.3). Genes: PGM3 (A0A6P7XQZ1), LOC115467078 (A0A6P7XVW8)
  N-acetyl-alpha-D-glucosamine 1-phosphate = N-acetyl-D-glucosamine 6-phosphate [RHEA:23804]

Sub-pathway: alpha-D-glucosamine 6-phosphate from D-fructose 6-phosphate
Step 1 of 1: glutamine--fructose-6-phosphate transaminase (isomerizing) (EC 2.6.1.16). Genes: GFPT1 (A0A6P7Y3V4), LOC115476224 (A0A6P7YUM5)
  D-fructose 6-phosphate + L-glutamine = D-glucosamine 6-phosphate + L-glutamate [RHEA:13237]
